One subsystem of EMBL GEMs Anaerovibrio lipolyticus DSM 3074, a genome-scale metabolic model of Anaerovibrio lipolyticus DSM 3074: 10 reactions and 10 genes.
The model file names no subsystems; reactions are grouped by the subsystem or pathway that their identifiers have in BiGG, VMH, KEGG or MetaCyc, so a group may be only a fragment of its pathway.

reaction | equation | compartment | EC | gene rule | PMID
Alanyl aminopeptidase (cys-gly) | Cys-Gly + H2O => L-Cysteine + Glycine | cytosol | 3.4.13.18 | WP_080325782.1 | -
Cysteine synthase  Thiosulfate | O-Acetyl-L-serine + Reduced thioredoxin + Thiosulfate <=> Acetate + L-Cysteine + H+ + Sulfite + Oxidized thioredoxin | cytosol | 2.5.1.47, 2.5.1.49, 4.2.99.8 | WP_039206864.1 | -
Cysteine transaminase | 2-Oxoglutarate + L-Cysteine <=> L-Glutamate + Mercaptopyruvate | cytosol | 2.6.1.3 | WP_080325365.1 | -
3',5'-bisphosphate nucleotidase | H2O + Adenosine 3',5'-bisphosphate => AMP + Phosphate | cytosol | 3.1.3.7 | WP_080325746.1 | -
Sulfate adenyltransferase | ATP + GTP + H2O + Sulfate => Adenosine 5'-phosphosulfate + GDP + Phosphate + Diphosphate | cytosol | 2.7.7.4 | WP_039205678.1 | -
Adenylyl-sulfate kinase | Adenosine 5'-phosphosulfate + ATP => ADP + H+ + 3'-Phosphoadenylyl sulfate | cytosol | 2.7.1.25 | - | -
Serine O-acetyltransferase | Acetyl-CoA + L-Serine <=> O-Acetyl-L-serine + Coenzyme A | cytosol | 2.3.1.30 | WP_039207004.1 or WP_080325523.1 | -
Cysteine synthase | O-Acetyl-L-serine + Hydrogen sulfide => Acetate + L-Cysteine + H+ | cytosol | 2.5.1.65 | WP_039206864.1 or WP_080325608.1 | -
Cysteine synthase | O-Acetyl-L-serine + Hydrogen sulfide => Acetate + L-Cysteine | cytosol | 2.5.1.47, 2.5.1.65 | WP_039206864.1 | -
O-acetyl-L-serine sulfhydrylase | O-Acetyl-L-serine + Thiosulfate => Acetate + S-Sulfo-L-cysteine | cytosol | 2.5.1.47 | WP_039205750.1 or WP_039206864.1 or WP_080325949.1 | -

Genes: WP_039206864.1, WP_080325782.1, WP_080325746.1, WP_080325608.1, WP_080325365.1, WP_039205678.1, WP_039207004.1, WP_080325523.1, WP_039205750.1, WP_080325949.1

Subsystem: Cysteine Metabolism